Phosphatidylethanolamine biosynthesis in Plasmodium yoelii yoelii

Class: Phospholipid metabolism. Proteins placed by automatic annotation (unreviewed entries).

Other members. Genes: PY06073 (Q7RBR6), PY05588 (Q7RD37)
